A KEGG organism pathway
Organism: Paracoccus sediminicola (Prokaryotes > Bacteria > Alphaproteobacteria > Paracoccus)
Derived from the reference map by orthology, which does not show that the pathway is active here.
Only part of this genome's gene assignments is listed here.

Genes
  mraY (PAF18_01110): phospho-N-acetylmuramoyl-pentapeptide-transferase [K01000; EC 2.7.8.13]
  alr (PAF18_05785): alanine racemase [K01775; EC 5.1.1.1]
  murF (PAF18_01105): UDP-N-acetylmuramoyl-tripeptide--D-alanyl-D-alanine ligase [K01929; EC 6.3.2.10]
  murG (PAF18_08925): UDP-N-acetylglucosamine--N-acetylmuramyl-(pentapeptide) pyrophosphoryl-undecaprenol N-acetylglucosamine transferase [K02563; EC 2.4.1.227]

The pathway described above: Vancomycin resistance - Paracoccus sediminicola
KEGG pathway pdim01502
Class: Human Diseases > Drug resistance: antimicrobial
